L-threonine biosynthesis in Pedobacter polaris

Class: Amino-acid biosynthesis. Proteins placed by automatic annotation (unreviewed entries).

Sub-pathway: L-threonine from L-aspartate
Step 1 of 5: aspartate kinase (EC 2.7.2.4). Genes: FA048_16300 (A0A4U1CHK7), FA048_09295 (A0A4U1CS97)
  L-aspartate + ATP = 4-phospho-L-aspartate + ADP [RHEA:23776]
Step 1 of 5: aspartate kinase (EC 2.7.2.4); homoserine dehydrogenase (EC 1.1.1.3). Genes: thrA (FA048_05945, A0A4U1CW14)
  L-aspartate + ATP = 4-phospho-L-aspartate + ADP [RHEA:23776]
  L-homoserine + NAD(+) = L-aspartate 4-semialdehyde + NADH + H(+) [RHEA:15757]
  L-homoserine + NADP(+) = L-aspartate 4-semialdehyde + NADPH + H(+) [RHEA:15761]
Step 2 of 5: aspartate-semialdehyde dehydrogenase (EC 1.2.1.11). Genes: asd (FA048_18800, A0A4U1CG36)
  L-aspartate 4-semialdehyde + phosphate + NADP(+) = 4-phospho-L-aspartate + NADPH + H(+) [RHEA:24284]
Step 3 of 5: homoserine dehydrogenase (EC 1.1.1.3). Genes: FA048_08955 (A0A4U1CQM2)
  L-homoserine + NADP(+) = L-aspartate 4-semialdehyde + NADPH + H(+) [RHEA:15761]
Step 4 of 5: homoserine kinase (EC 2.7.1.39). Genes: thrB (FA048_05955, A0A4U1CWM7)
  L-homoserine + ATP = O-phospho-L-homoserine + ADP + H(+) [RHEA:13985]
Step 5 of 5: threonine synthase (EC 4.2.3.1). Genes: thrC (FA048_05960, A0A4U1CV51)
  O-phospho-L-homoserine + H2O = L-threonine + phosphate [RHEA:10840]
